D-glycero-D-manno-heptose 7-phosphate biosynthesis in Oceanisphaera psychrotolerans

Class: Carbohydrate biosynthesis. Proteins placed by automatic annotation (unreviewed entries).

Sub-pathway: D-glycero-alpha-D-manno-heptose 7-phosphate and D-glycero-beta-D-manno-heptose 7-phosphate from sedoheptulose 7-phosphate
Step 1 of 1: D-sedoheptulose-7-phosphate isomerase (EC 5.3.1.28). Genes: gmhA (BFR47_07710, A0A1J4QL90)
  2 D-sedoheptulose 7-phosphate = D-glycero-alpha-D-manno-heptose 7-phosphate + D-glycero-beta-D-manno-heptose 7-phosphate [RHEA:27489]
